Minicystis-rosea (paromita98/RECONSTRUCTION-OF-GENOME-SCALE-METABOLIC-MODEL): L-tryptophan biosynthesis
Organism: Minicystis rosea
7 reactions and 4 genes.

1. chorismate pyruvate-lyase (amino-accepting; anthranilate-forming), EC 4.1.3.27
   NH3 + Chorismate => Pyruvate + H+ + H2O + Anthranilate  (cytosol)
   Genes: NZ_CP016211_1_10957723_10956398 and NZ_CP016211_1_6057544_6056990
   KEGG R00985; MetaNetX MNXR95844

2. N-(5-Phospho-D-ribosyl)anthranilate:pyrophosphate phosphoribosyl-transferase, EC 2.4.2.18
   PRPP + Anthranilate => H+ + PPi + N-5-phosphoribosyl-anthranilate  (cytosol)
   Genes: NZ_CP016211_1_6056883_6055912
   KEGG R01073; MetaNetX MNXR95842

3. N-(5-Phospho-beta-D-ribosyl)anthranilate ketol-isomerase, EC 5.3.1.24
   N-5-phosphoribosyl-anthranilate <=> 1-(2-carboxyphenylamino)-1-deoxyribulose 5-phosphate  (cytosol)
   KEGG R03509; MetaNetX MNXR103156

4. 1-(2-Carboxyphenylamino)-1-deoxy-D-ribulose-5-phosphate carboxy-lyase(cyclizing), EC 4.1.1.48
   H+ + 1-(2-carboxyphenylamino)-1-deoxyribulose 5-phosphate => CO2 + H2O + Indoleglycerol phosphate  (cytosol)
   KEGG R03508; MetaNetX MNXR100814

5. (1S,2R)-1-C-(indol-3-yl)glycerol 3-phosphate D-glyceraldehyde-3-phosphate-lyase, EC 4.2.1.20
   Indoleglycerol phosphate <=> indol + Glyceraldehyde3-phosphate  (cytosol)
   Genes: NZ_CP016211_1_14811368_14810178
   KEGG R02340; MetaNetX MNXR99889

6. L-serine hydro-lyase (adding indole; L-tryptophan-forming), EC 4.2.1.20
   L-Serine + indol => H2O + L-Tryptophan  (cytosol)
   Genes: NZ_CP016211_1_14811368_14810178
   KEGG R00674; MetaNetX MNXR104946

7. Chorismate pyruvate-lyase (amino-accepting), EC 4.1.3.27
   L-Glutamine + Chorismate => Pyruvate + H+ + L-Glutamate + Anthranilate  (cytosol)
   Genes: NZ_CP016211_1_10957723_10956398 and NZ_CP016211_1_6057544_6056990
   KEGG R00986; MetaNetX MNXR95843